# Secondary metabolism > phenolics > flavonoid biosynthesis > anthocyanidins

Organism: Elaeis guineensis
Source: MapMan bin assignment (PLAZA 5.0)

Secondary metabolism > phenolics > flavonoid biosynthesis > anthocyanidins > dihydroflavonol 4-reductase (1):
p5.00_sc00318_p0006

Secondary metabolism > phenolics > flavonoid biosynthesis > anthocyanidins > anthocyanidin reductase (1):
p5.00_sc01479_p0001

Secondary metabolism > phenolics > flavonoid biosynthesis > anthocyanidins > leucoanthocyanidin reductase (1):
p5.00_sc00058_p0105

Identifier: 9.2.2.10
Parent bin: Secondary metabolism > phenolics > flavonoid biosynthesis
Child terms with annotated genes: Secondary metabolism > phenolics > flavonoid biosynthesis > anthocyanidins > dihydroflavonol 4-reductase (1); Secondary metabolism > phenolics > flavonoid biosynthesis > anthocyanidins > anthocyanidin reductase (1); Secondary metabolism > phenolics > flavonoid biosynthesis > anthocyanidins > leucoanthocyanidin reductase (1)
